Phytohormone action > gibberellin > modification and degradation
Helianthus annuus, MapMan bin assignment (PLAZA 5.0)

Identifier: 11.6.3
Parent bin: Phytohormone action > gibberellin
Child terms with annotated genes: Phytohormone action > gibberellin > modification and degradation > gibberellin modification enzyme (ELA) (1); Phytohormone action > gibberellin > modification and degradation > SAM-dependent carboxyl methyltransferase (GAMT) (1); Phytohormone action > gibberellin > modification and degradation > gibberellin-A12 hydration enzyme (GAS2) (1); Phytohormone action > gibberellin > modification and degradation > gibberellin 2-oxidase (Ga2-Ox) (8)

Phytohormone action > gibberellin > modification and degradation > gibberellin modification enzyme (ELA) (1):
- HanXRQChr08g0223031

Phytohormone action > gibberellin > modification and degradation > SAM-dependent carboxyl methyltransferase (GAMT) (1):
HanXRQChr11g0334281

Phytohormone action > gibberellin > modification and degradation > gibberellin-A12 hydration enzyme (GAS2) (1):
HanXRQChr08g0218321

Phytohormone action > gibberellin > modification and degradation > gibberellin 2-oxidase (Ga2-Ox) (8):
- HanXRQChr03g0077611
- HanXRQChr04g0112051
- HanXRQChr08g0235491
- HanXRQChr10g0284751
- HanXRQChr10g0305731
- HanXRQChr14g0426991
- HanXRQChr15g0466231
- HanXRQChr15g0492011
